pterostilbene biosynthesis

Organism: Solanum pennellii
Source: SpennelliiCyc enzyme list, placed on PMN pathways by enzyme name (computationally predicted pathway/genome database)

Reactions in order:
1. S-adenosyl-L-methionine + trans-resveratrol => 3-methoxy-4',5-dihydroxy-trans-stilbene + S-adenosyl-L-homocysteine + H+ (RXN-11895)
   enzyme: resveratrol O-methyltransferase, encoded by Sopen12g020760, Sopen02g022440, Sopen09g020220, Sopen03g028450
2. S-adenosyl-L-methionine + 3-methoxy-4',5-dihydroxy-trans-stilbene => pterostilbene + S-adenosyl-L-homocysteine + H+ (RXN-11896)
   enzyme: 3-methoxy-4',5-dihydroxy-trans-stilbene methyltransferase, encoded by Sopen12g020760, Sopen02g022440, Sopen09g020220, Sopen03g028450

Genes (4): Sopen12g020760, Sopen02g022440, Sopen09g020220, Sopen03g028450

Identifier: PWY-6665
Pathway class: Stilbene Biosynthesis
Linked pathways: trans-resveratrol -> resveratrol biosynthesis
Expected taxonomic range: Viridiplantae
Expected taxonomic range: Viridiplantae
References: PMID 18799660, 21116625, 21056131, 20807001

Summary (from the reference record of this pathway):
The compound pterostilbene is a stilbene produced by a number of plants as a defense response compound. Its localization varies in different plant species, it is commonly found in leaves and fruits such as Vitis vinifera and blueberries, in the heartwood of sandalwood trees, and in barks of Guibourtia tessmanii [PMID 12150803]. pterostilbene has been subjected to a number of pharmacological studies because of their known medicinal properties in folk medicine. Its chemical structure is very similar to resveratrol, but because of its double methylated nature it carries higher bioavailability [PMID 21116625], and thus has a higher transport rate into cells. Based on animal studies, pterostilbene has been shown to be effective as an antineoplastic [PMID 21056131] antiinflammatory as well as anti-oxidant agent and all these properties are reviewed in this monograph [PMID 20807001]. In this pathway, the methyltransferase enzymes responsible for the formation of pterostilbene from the precursor resveratrol via resveratrol monomethyl ether has been cloned [PMID 18799660].
